Glycine biosynthesis in Oceanicella actignis

Class: Amino-acid biosynthesis. Proteins placed by automatic annotation (unreviewed entries).

Sub-pathway: glycine from L-serine
Step 1 of 1: glycine hydroxymethyltransferase (EC 2.1.2.1). Genes: glyA (SAMN05216200_101401, A0A1M7S0Y3)
  (6R)-5,10-methylene-5,6,7,8-tetrahydrofolate + glycine + H2O = (6S)-5,6,7,8-tetrahydrofolate + L-serine [RHEA:15481]
